Organism: Physcomitrium patens
Source: MapMan bin assignment (MapMan store resource 542)

ATP-dependent (5):
pp3c14_23320v3.1, pp3c9_24570v3.1, pp3c16_20260v3.1, pp3c6_7990v3.1, pp3c16_18830v3.1

Pyrophosphate-dependent (5):
pp3c1_39460v3.1, pp3c15_2400v3.1, pp3c2_11980v3.1, pp3c18_9850v3.1, pp3c21_16140v3.1

MapMan bin: Cellular respiration > glycolysis > cytosolic glycolysis > phosphofructokinase activities
Identifier: 2.1.1.1
Parent bin: Cellular respiration > glycolysis > cytosolic glycolysis
Child terms with annotated genes: Cellular respiration > glycolysis > cytosolic glycolysis > phosphofructokinase activities > ATP-dependent phosphofructokinase (5); Cellular respiration > glycolysis > cytosolic glycolysis > phosphofructokinase activities > pyrophosphate-dependent phosphofructokinase (5)
